# Porphyrin metabolism - Methanopyrus kandleri
KEGG pathway mka00860
Organism: Methanopyrus kandleri (Prokaryotes > Archaea > Methanobacteriota > Methanopyrus)
Derived from the reference map by orthology, which does not show that the pathway is active here.
Class: Metabolism > Metabolism of cofactors and vitamins

Porphyrins are a group of chemical compounds with the backbone ring structure consisting of four linked pyrrole units. Metal complexes of porphyrins, as well as those of corrinoids with the one-carbon shorter ring structure, play important biological roles. They include iron-containing heme, magnesium-containing chlorophyll, nickel-containing coenzyme F430 and cobalt-containing cobamide (such as vitamin B12 coenzyme) as shown in this map.

## Cobalamin biosynthesis, anaerobic, uroporphyrinogen III => sirohydrochlorin => cobyrinate a,c-diamide (module M00924, partly present)
1. Uroporphyrinogen III => Precorrin 2. 2 S-Adenosyl-L-methionine + Uroporphyrinogen III <=> 2 S-Adenosyl-L-homocysteine + Precorrin 2 (R03194, EC 2.1.1.107). Catalysed by uroporphyrin-III C-methyltransferase: cysG_2 (MK1548).
2. Precorrin 2 => Sirohydrochlorin. Precorrin 2 + NAD+ <=> Sirohydrochlorin + NADH + H+ (R03947, EC 1.3.1.76). Catalysed by precorrin-2 dehydrogenase: cysG_1 (MK1495).
3. Sirohydrochlorin => Cobalt-sirohydrochlorin. Sirohydrochlorin + Cobalt ion <=> Cobalt-sirohydrochlorin + 2 H+ (R05807, EC 4.99.1.3). Catalysed by sirohydrochlorin cobalto/nickelchelatase: MK0428.
4. Cobalt-sirohydrochlorin => Cobalt-factor III. Cobalt-sirohydrochlorin + S-Adenosyl-L-methionine <=> Cobalt-factor III + S-Adenosyl-L-homocysteine (R05808, EC 2.1.1.151). Catalysed by precorrin-2/cobalt-factor-2 C20-methyltransferase: cobF (MK1038).
5. Cobalt-factor III => Cobalt-precorrin 4. S-Adenosyl-L-methionine + Cobalt-factor III + Reduced acceptor <=> S-Adenosyl-L-homocysteine + Cobalt-precorrin 4 + Acceptor (R11580, EC 2.1.1.272). Catalysed by precorrin-3B C17-methyltransferase / cobalt-factor III methyltransferase: cobJ (MK1376).
6. Cobalt-precorrin 4 => Cobalt-precorrin 5A. Cobalt-precorrin 4 + S-Adenosyl-L-methionine <=> Cobalt-precorrin 5A + S-Adenosyl-L-homocysteine (R05810, EC 2.1.1.271). Catalysed by precorrin-4/cobalt-precorrin-4 C11-methyltransferase: cobM (MK1375).
7. Cobalt-precorrin 5A => Cobalt-precorrin 5B. Cobalt-precorrin 5A + H2O <=> Cobalt-precorrin 5B + Acetaldehyde (R07772, EC 3.7.1.12). Catalysed by cobalt-precorrin 5A hydrolase: cbiG (MK1518).
8. Cobalt-precorrin 5B => Cobalt-precorrin 6. Cobalt-precorrin 5B + S-Adenosyl-L-methionine <=> Cobalt-precorrin 6 + S-Adenosyl-L-homocysteine (R07773, EC 2.1.1.195). Catalysed by cobalt-precorrin-5B (C1)-methyltransferase: cbiD (MK0334).
9. Cobalt-precorrin 6 => Cobalt-dihydro-precorrin 6. Reaction R05812. No gene is listed for this step.
10. Cobalt-dihydro-precorrin 6 => Cobalt-precorrin 7. Cobalt-dihydro-precorrin 6 + S-Adenosyl-L-methionine <=> Cobalt-precorrin 7 + S-Adenosyl-L-homocysteine + CO2 (R07774, EC 2.1.1.196). Catalysed by cobalt-precorrin-6B (C15)-methyltransferase: cobL_1 (MK1037).
11. Cobalt-precorrin 7 => Cobalt-precorrin 8. Cobalt-precorrin 7 + S-Adenosyl-L-methionine <=> Cobalt-precorrin 8 + S-Adenosyl-L-homocysteine (R07775, EC 2.1.1.289). Catalysed by cobalt-precorrin-7 (C5)-methyltransferase: cobL_2 (MK1428).
12. Cobalt-precorrin 8 <=> Cobyrinate (R05814, EC 5.4.99.60). Catalysed by precorrin-8X/cobalt-precorrin-8 methylmutase: cobH (MK1196).
13. Cobyrinate => Cob(II)yrinate a,c diamide. Cobyrinate + 2 L-Glutamine + 2 ATP + 2 H2O <=> Cob(II)yrinate a,c diamide + 2 L-Glutamate + 2 ADP + 2 Orthophosphate (R05815, EC 6.3.5.11). Catalysed by cobyrinic acid a,c-diamide synthase: cobB_1 (MK1573), cobB_2 (MK1643).

## Siroheme biosynthesis, glutamyl-tRNA => siroheme (module M00846, partly present)
1. L-Glutamyl-tRNA(Glu) => (S)-4-Amino-5-oxopentanoate. L-Glutamyl-tRNA(Glu) + NADPH + H+ <=> (S)-4-Amino-5-oxopentanoate + tRNA(Glu) + NADP+ (R04109, EC 1.2.1.70). Catalysed by glutamyl-tRNA reductase: hemA (MK0200).
2. (S)-4-Amino-5-oxopentanoate => 5-Aminolevulinate. 5-Aminolevulinate <=> (S)-4-Amino-5-oxopentanoate (R02272, EC 5.4.3.8). Catalysed by glutamate-1-semialdehyde 2,1-aminomutase: hemL (MK0280).
3. 5-Aminolevulinate => Porphobilinogen. 2 5-Aminolevulinate <=> Porphobilinogen + 2 H2O (R00036, EC 4.2.1.24). Catalysed by porphobilinogen synthase: hemB (MK0198).
4. Porphobilinogen => Hydroxymethylbilane. 4 Porphobilinogen + H2O <=> Hydroxymethylbilane + 4 Ammonia (R00084, EC 2.5.1.61). Catalysed by hydroxymethylbilane synthase: hemC (MK0746).
5. Hydroxymethylbilane => Uroporphyrinogen III. Hydroxymethylbilane <=> Uroporphyrinogen III + H2O (R03165, EC 4.2.1.75). Catalysed by uroporphyrinogen-III synthase: hemD (MK1550).
6. Uroporphyrinogen III => Precorrin 2. Reaction R03194 (cysG_2), as in step 1 of module M00924.
7. Precorrin 2 => Sirohydrochlorin. Reaction R03947 (cysG_1), as in step 2 of module M00924.
8. Sirohydrochlorin => Siroheme. Reaction R02864. No gene is listed for this step.

## Cobalamin biosynthesis, aerobic, uroporphyrinogen III => precorrin 2 => cobyrinate a,c-diamide (module M00925, partly present)
1. Uroporphyrinogen III => Precorrin 2. Reaction R03194 (cysG_2), as in step 1 of module M00924.
2. Precorrin 2 => Precorrin 3A. S-Adenosyl-L-methionine + Precorrin 2 <=> S-Adenosyl-L-homocysteine + Precorrin 3A + H+ (R03948, EC 2.1.1.130). Catalysed by precorrin-2/cobalt-factor-2 C20-methyltransferase: cobF.
3. Precorrin 3A => Precorrin 3B. Reaction R05217. No gene is listed for this step.
4. Precorrin 3B => Precorrin 4. S-Adenosyl-L-methionine + Precorrin 3B <=> S-Adenosyl-L-homocysteine + Precorrin 4 (R05180, EC 2.1.1.131). Catalysed by precorrin-3B C17-methyltransferase / cobalt-factor III methyltransferase: cobJ.
5. Precorrin 4 => Precorrin 5. S-Adenosyl-L-methionine + Precorrin 4 <=> S-Adenosyl-L-homocysteine + Precorrin 5 (R05181, EC 2.1.1.133). Catalysed by precorrin-4/cobalt-precorrin-4 C11-methyltransferase: cobM.
6. Precorrin 5 => Precorrin 6X. Reaction R05219. No gene is listed for this step.
7. Precorrin 6X => Precorrin 6Y. Reaction R05150. No gene is listed for this step.
8. Precorrin 6Y => Precorrin 8X. Reaction R05149. No gene is listed for this step.
9. Precorrin 8X <=> Hydrogenobyrinate (R05177, EC 5.4.99.61). Catalysed by precorrin-8X/cobalt-precorrin-8 methylmutase: cobH.
10. Hydrogenobyrinate => Hydrogenobyrinate a,c diamide. Hydrogenobyrinate + 2 L-Glutamine + 2 ATP + 2 H2O <=> Hydrogenobyrinate a,c diamide + 2 Orthophosphate + 2 L-Glutamate + 2 ADP (R05224, EC 6.3.5.9). Catalysed by cobyrinic acid a,c-diamide synthase: cobB_1, cobB_2.
11. Hydrogenobyrinate a,c diamide => Cob(II)yrinate a,c diamide. Hydrogenobyrinate a,c diamide + Cobalt ion + ATP + H2O <=> Cob(II)yrinate a,c diamide + Orthophosphate + ADP + H+ (R05227, EC 6.6.1.2). Catalysed by cobaltochelatase CobN: MK0134, MK0509, MK0663, MK0664, MK1041, MK1351, MK1405, MK1534.

## Coenzyme F430 biosynthesis, sirohydrochlorin => coenzyme F430 (module M00836, partly present)
1. Sirohydrochlorin => Nickel-sirohydrochlorin. Sirohydrochlorin + Nickel(2+) <=> Nickel-sirohydrochlorin + 2 H+ (R11626, EC 4.99.1.11). Catalysed by sirohydrochlorin cobalto/nickelchelatase: MK0428.
2. Nickel-sirohydrochlorin => Nickel-sirohydrochlorin a,c-diamide. Reaction R11627. No gene is listed for this step.
3. Nickel-sirohydrochlorin a,c-diamide => 15,17(3)-Seco-F430-17(3)-acid. ATP + Nickel-sirohydrochlorin a,c-diamide + 3 Reduced acceptor + H2O <=> ADP + Orthophosphate + 15,17(3)-Seco-F430-17(3)-acid + 3 Acceptor (R11628, EC 6.3.3.7). Catalysed by Ni-sirohydrochlorin a,c-diamide reductive cyclase subunit CfbD: nifD (MK1385).
4. 15,17(3)-Seco-F430-17(3)-acid => Coenzyme F430. 15,17(3)-Seco-F430-17(3)-acid + ATP <=> Coenzyme F430 + ADP + Orthophosphate (R11629, EC 6.4.1.9). Catalysed by coenzyme F430 synthetase: murF (MK1590).

## Further reactions
- L-Glutamate => L-Glutamyl-tRNA(Glu). tRNA(Glu) + L-Glutamate + ATP <=> L-Glutamyl-tRNA(Glu) + Diphosphate + AMP (R05578, EC 6.1.1.17). Catalysed by glutamyl-tRNA synthetase: glnS (MK0757).
- Adenosyl cobyrinate a,c diamide => Adenosyl cobyrinate hexaamide. Adenosyl cobyrinate a,c diamide + 4 L-Glutamine + 4 ATP + 4 H2O <=> Adenosyl cobyrinate hexaamide + 4 L-Glutamate + 4 Orthophosphate + 4 ADP (R05225, EC 6.3.5.10). Catalysed by adenosylcobyric acid synthase: cobQ (MK1414).
- Adenosyl cobyrinate hexaamide => Adenosyl cobinamide. ATP + Adenosyl cobyrinate hexaamide + (R)-1-Aminopropan-2-ol <=> ADP + Orthophosphate + Adenosyl cobinamide (R07302, EC 6.3.1.10). Catalysed by adenosylcobinamide-phosphate synthase: cbiB (MK1516).
- Adenosyl cobyrinate hexaamide => Adenosyl cobinamide phosphate. Adenosyl cobyrinate hexaamide + D-1-Aminopropan-2-ol O-phosphate + ATP <=> Adenosyl cobinamide phosphate + ADP + Orthophosphate (R06529, EC 6.3.1.10). Catalysed by adenosylcobinamide-phosphate synthase: cbiB.
- Adenosyl cobinamide phosphate => Adenosine-GDP-cobinamide. Adenosyl cobinamide phosphate + GTP <=> Adenosine-GDP-cobinamide + Diphosphate (R05222, EC 2.7.7.62). Catalysed by adenosylcobinamide-phosphate guanylyltransferase: MK1670.
- Adenosine-GDP-cobinamide + alpha-Ribazole => Cobamide coenzyme. Cobamide coenzyme + GMP <=> Adenosine-GDP-cobinamide + alpha-Ribazole (R05223, EC 2.7.8.26). Catalysed by adenosylcobinamide-GDP ribazoletransferase: cobS (MK1671).
